Organism: Natronorubrum sediminis. Proteins placed by automatic annotation (unreviewed entries).

Sub-pathway: FAD from FMN
Step 1 of 1: FAD synthase (EC 2.7.7.2). Genes: ribL (SAMN04487967_1531, A0A1H6FU09)
  FMN + ATP + H(+) = FAD + diphosphate [RHEA:17237]

Pathway: FAD biosynthesis (cofactor biosynthesis) in Natronorubrum sediminis.
